# Selenocompound metabolism - Selenomonas dianae
KEGG pathway sdia00450
Organism: Selenomonas dianae (Prokaryotes > Bacteria > other Bacillota > Selenomonas)
The steps and any description are KEGG's general ones. This genome's genes are matched to them by orthology.
Class: Metabolism > Metabolism of other amino acids

Reactions
- L-Selenocysteine => L-Alanine + Hydrogen selenide. L-Selenocysteine + Reduced acceptor <=> Hydrogen selenide + L-Alanine + Acceptor (R03599, EC 4.4.1.16). Catalysed by cysteine desulfurase / selenocysteine lyase: QU667_04985.
- L-Selenocystathionine => Selenohomocysteine. L-Selenocystathionine + H2O <=> Selenohomocysteine + Ammonia + Pyruvate (R04941, EC 4.4.1.13). Catalysed by cysteine-S-conjugate beta-lyase: QU667_01950.
- Selenohomocysteine => L-Selenomethionine. Selenohomocysteine + 5-Methyltetrahydropteroyltri-L-glutamate <=> L-Selenomethionine + Tetrahydropteroyltri-L-glutamate (R09365, EC 2.1.1.13). Catalysed by 5-methyltetrahydrofolate--homocysteine methyltransferase: QU667_07605; methionine synthase / methylenetetrahydrofolate reductase (NADH): QU667_07600.
- L-Selenomethionine => Selenomethionyl-tRNA(Met). ATP + L-Selenomethionine + tRNA(Met) <=> AMP + Diphosphate + Selenomethionyl-tRNA(Met) (R04773, EC 6.1.1.10). Catalysed by methionyl-tRNA synthetase: metG (QU667_10150).
- Selenite => Hydrogen selenide. Hydrogen selenide + 3 NADP+ + 3 H2O <=> Selenite + 3 NADPH + 5 H+ (R03596, EC 1.8.1.9). Catalysed by thioredoxin reductase (NADPH): QU667_07020, QU667_07345, QU667_09830.
- Methylselenic acid => Methaneselenol. 2 NADPH + 2 H+ + Methylselenic acid <=> 2 NADP+ + 2 H2O + Methaneselenol (R09372, EC 1.8.1.9). Catalysed by thioredoxin reductase (NADPH): QU667_07020, QU667_07345, QU667_09830.
